# Valine, leucine and isoleucine degradation - Enterobacter sp. FY-07
KEGG pathway enf00280
Organism: Enterobacter sp. FY-07 (Prokaryotes > Bacteria > Enterobacteria > Enterobacter)
Projected from a reference pathway through KEGG orthologs, so not all of it need apply to this organism.
Class: Metabolism > Amino acid metabolism

## Reactions
- L-Leucine <=> 4-Methyl-2-oxopentanoate. L-Leucine + 2-Oxoglutarate <=> 4-Methyl-2-oxopentanoate + L-Glutamate (R01090, EC 2.6.1.42). Catalysed by branched-chain amino acid aminotransferase: ilvE (AKI40_4816).
- Enzyme N6-(dihydrolipoyl)lysine => Enzyme N6-(lipoyl)lysine. Enzyme N6-(dihydrolipoyl)lysine + NAD+ <=> Enzyme N6-(lipoyl)lysine + NADH + H+ (R07618, EC 1.8.1.4). Catalysed by dihydrolipoyl dehydrogenase: AKI40_4164.
- 2-Methylbut-2-enoyl-CoA => (2S,3S)-3-Hydroxy-2-methylbutanoyl-CoA. (2S,3S)-3-Hydroxy-2-methylbutanoyl-CoA <=> 2-Methylbut-2-enoyl-CoA + H2O (R04204, EC 4.2.1.17). Catalysed by 3-hydroxyacyl-CoA dehydrogenase / enoyl-CoA hydratase / 3-hydroxybutyryl-CoA epimerase: fadJ (AKI40_1515); 3-hydroxyacyl-CoA dehydrogenase / enoyl-CoA hydratase / 3-hydroxybutyryl-CoA epimerase / enoyl-CoA isomerase: fadB (AKI40_4749).
- (2S,3S)-3-Hydroxy-2-methylbutanoyl-CoA <=> 2-Methylacetoacetyl-CoA. (2S,3S)-3-Hydroxy-2-methylbutanoyl-CoA + NAD+ <=> 2-Methylacetoacetyl-CoA + NADH + H+ (R04203, EC 1.1.1.35). Catalysed by 3-hydroxyacyl-CoA dehydrogenase / enoyl-CoA hydratase / 3-hydroxybutyryl-CoA epimerase: fadJ; 3-hydroxyacyl-CoA dehydrogenase / enoyl-CoA hydratase / 3-hydroxybutyryl-CoA epimerase / enoyl-CoA isomerase: fadB.
- 2-Methylacetoacetyl-CoA => Propanoyl-CoA + Acetyl-CoA. Propanoyl-CoA + Acetyl-CoA <=> CoA + 2-Methylacetoacetyl-CoA (R00927, EC 2.3.1.16). Catalysed by acetyl-CoA acyltransferase: AKI40_4750, fadI (AKI40_1514).
- Acetyl-CoA <=> Acetoacetyl-CoA. 2 Acetyl-CoA <=> CoA + Acetoacetyl-CoA (R00238, EC 2.3.1.16, 2.3.1.9). Catalysed by acetyl-CoA C-acetyltransferase: AKI40_3792, AKI40_0903; acetyl-CoA acyltransferase: AKI40_4750, fadI.
- 2-Methylprop-2-enoyl-CoA => (S)-3-Hydroxyisobutyryl-CoA. 2-Methylprop-2-enoyl-CoA + H2O <=> (S)-3-Hydroxyisobutyryl-CoA (R04224, EC 4.2.1.17). Catalysed by 3-hydroxyacyl-CoA dehydrogenase / enoyl-CoA hydratase / 3-hydroxybutyryl-CoA epimerase: fadJ; 3-hydroxyacyl-CoA dehydrogenase / enoyl-CoA hydratase / 3-hydroxybutyryl-CoA epimerase / enoyl-CoA isomerase: fadB.
- (S)-Methylmalonate semialdehyde => Methylmalonate. (S)-Methylmalonate semialdehyde + NAD+ + H2O <=> Methylmalonate + NADH + H+ (R03869, EC 1.2.1.3). Catalysed by aldehyde dehydrogenase (NAD+): AKI40_3025.
- 3-Methylcrotonyl-CoA <=> 3-Hydroxyisovaleryl-CoA. 3-Hydroxyisovaleryl-CoA <=> 3-Methylcrotonyl-CoA + H2O (R04137, EC 4.2.1.17). Catalysed by 3-hydroxyacyl-CoA dehydrogenase / enoyl-CoA hydratase / 3-hydroxybutyryl-CoA epimerase: fadJ; 3-hydroxyacyl-CoA dehydrogenase / enoyl-CoA hydratase / 3-hydroxybutyryl-CoA epimerase / enoyl-CoA isomerase: fadB.
- Acetoacetate <=> Acetoacetyl-CoA. Succinyl-CoA + Acetoacetate <=> Succinate + Acetoacetyl-CoA (R00410, EC 2.8.3.5). Catalysed by 3-oxoacid CoA-transferase subunit A: AKI40_3790; 3-oxoacid CoA-transferase subunit B: AKI40_3791.
- L-Valine <=> 3-Methyl-2-oxobutanoic acid. L-Valine + 2-Oxoglutarate <=> 3-Methyl-2-oxobutanoic acid + L-Glutamate (R01214, EC 2.6.1.42). Catalysed by branched-chain amino acid aminotransferase: ilvE.
- L-Isoleucine <=> (S)-3-Methyl-2-oxopentanoic acid. L-Isoleucine + 2-Oxoglutarate <=> (S)-3-Methyl-2-oxopentanoic acid + L-Glutamate (R02199, EC 2.6.1.42). Catalysed by branched-chain amino acid aminotransferase: ilvE.

## Compounds on the reference map, across all species
Acetyl-CoA; Thiamin diphosphate; Succinyl-CoA; Propanoyl-CoA; L-Leucine; 3-Methyl-2-oxobutanoic acid; Acetoacetate; L-Valine; 4-Methyl-2-oxopentanoate; Acetoacetyl-CoA; 2-Methyl-3-oxopropanoate; (S)-3-Hydroxy-3-methylglutaryl-CoA; L-Isoleucine; 2-Methylpropanoyl-CoA; (S)-3-Methyl-2-oxopentanoic acid; (S)-Methylmalonyl-CoA; (R)-3-Amino-2-methylpropanoate; (R)-Methylmalonyl-CoA; Methylmalonate; 3-Methylbutanoyl-CoA; 3-Methylcrotonyl-CoA; 3-Methylglutaconyl-CoA; L-3-Aminoisobutanoate; 2-Methylacetoacetyl-CoA; 2-Methylbut-2-enoyl-CoA; 2-Methylprop-2-enoyl-CoA; (2S,3S)-3-Hydroxy-2-methylbutanoyl-CoA; Branched chain fatty acid; 3-Hydroxyisovaleryl-CoA; (S)-3-Hydroxyisobutyryl-CoA; (S)-3-Hydroxyisobutyrate; (S)-Methylmalonate semialdehyde; Enzyme N6-(lipoyl)lysine; Enzyme N6-(dihydrolipoyl)lysine; 3-Methyl-1-hydroxybutyl-ThPP; [Dihydrolipoyllysine-residue (2-methylpropanoyl)transferase] S-(3-methylbutanoyl)dihydrolipoyllysine; 2-Methyl-1-hydroxypropyl-ThPP; [Dihydrolipoyllysine-residue (2-methylpropanoyl)transferase] S-(2-methylpropanoyl)dihydrolipoyllysine; 2-Methyl-1-hydroxybutyl-ThPP; [Dihydrolipoyllysine-residue (2-methylpropanoyl)transferase] S-(2-methylbutanoyl)dihydrolipoyllysine; (S)-2-Methylbutanoyl-CoA; 3-Hydroxyisovalerate

## Related pathways
- Citrate cycle (TCA cycle); Pyrimidine metabolism; Valine, leucine and isoleucine biosynthesis; Propanoate metabolism; Terpenoid backbone biosynthesis
